A KEGG organism pathway
Organism: Mycobacterium ostraviense (Prokaryotes > Bacteria > Actinomycetota > Mycobacterium)
Derived from the reference map by orthology, which does not show that the pathway is active here.
Only part of this genome's gene assignments is listed here.

Reaction sequence 1 (genes listed for only part of it):
(1) L-Aspartate => 4-Phospho-L-aspartate. ATP + L-Aspartate <=> ADP + 4-Phospho-L-aspartate (R00480, EC 2.7.2.4). Catalysed by aspartate kinase: LTS72_26750.
(2) 4-Phospho-L-aspartate => L-Aspartate 4-semialdehyde. L-Aspartate 4-semialdehyde + Orthophosphate + NADP+ <=> 4-Phospho-L-aspartate + NADPH + H+ (R02291, EC 1.2.1.11). Catalysed by aspartate-semialdehyde dehydrogenase: LTS72_26755.
(3) L-Aspartate 4-semialdehyde => (2S,4S)-4-Hydroxy-2,3,4,5-tetrahydrodipicolinate. Reaction R10147.
(4) (2S,4S)-4-Hydroxy-2,3,4,5-tetrahydrodipicolinate => 2,3,4,5-Tetrahydrodipicolinate. Reaction R04198 or R04199.
(5) 2,3,4,5-Tetrahydrodipicolinate => N-Succinyl-2-L-amino-6-oxoheptanedioate. Succinyl-CoA + 2,3,4,5-Tetrahydrodipicolinate + H2O <=> CoA + N-Succinyl-2-L-amino-6-oxoheptanedioate (R04365, EC 2.3.1.117). Catalysed by 2,3,4,5-tetrahydropyridine-2,6-dicarboxylate N-succinyltransferase: dapD (LTS72_04140).
(6) N-Succinyl-2-L-amino-6-oxoheptanedioate <=> N-Succinyl-LL-2,6-diaminoheptanedioate. N-Succinyl-LL-2,6-diaminoheptanedioate + 2-Oxoglutarate <=> N-Succinyl-2-L-amino-6-oxoheptanedioate + L-Glutamate (R04475, EC 2.6.1.17). Catalysed by acetylornithine/N-succinyldiaminopimelate aminotransferase: LTS72_11905; N-succinyldiaminopimelate aminotransferase: LTS72_01910.
(7) N-Succinyl-LL-2,6-diaminoheptanedioate => LL-2,6-Diaminoheptanedioate. N-Succinyl-LL-2,6-diaminoheptanedioate + H2O <=> Succinate + LL-2,6-Diaminoheptanedioate (R02734, EC 3.5.1.18). Catalysed by succinyl-diaminopimelate desuccinylase: dapE (LTS72_04145).
(8) LL-2,6-Diaminoheptanedioate <=> meso-2,6-Diaminoheptanedioate (R02735, EC 5.1.1.7). Catalysed by diaminopimelate epimerase: dapF (LTS72_14775).
(9) meso-2,6-Diaminoheptanedioate => L-Lysine. meso-2,6-Diaminoheptanedioate <=> L-Lysine + CO2 (R00451, EC 4.1.1.20). Catalysed by diaminopimelate decarboxylase: lysA (LTS72_02925), lysA (LTS72_04795).

Further reactions:
- UDP-N-acetylmuramoyl-L-alanyl-gamma-D-glutamyl-meso-2,6-diaminopimelate => UDP-N-acetylmuramoyl-L-alanyl-D-glutamyl-6-carboxy-L-lysyl-D-alanyl-D-alanine. ATP + UDP-N-acetylmuramoyl-L-alanyl-gamma-D-glutamyl-meso-2,6-diaminopimelate + D-Alanyl-D-alanine <=> ADP + Orthophosphate + UDP-N-acetylmuramoyl-L-alanyl-D-glutamyl-6-carboxy-L-lysyl-D-alanyl-D-alanine (R04617, EC 6.3.2.10). Catalysed by UDP-N-acetylmuramoyl-tripeptide--D-alanyl-D-alanine ligase: LTS72_08645.
- L-Homoserine <=> L-Aspartate 4-semialdehyde. L-Homoserine + NAD+ <=> L-Aspartate 4-semialdehyde + NADH + H+ (R01773, EC 1.1.1.3). Catalysed by homoserine dehydrogenase: LTS72_04800.
- L-Homoserine <=> L-Aspartate 4-semialdehyde. L-Homoserine + NADP+ <=> L-Aspartate 4-semialdehyde + NADPH + H+ (R01775, EC 1.1.1.3). Catalysed by homoserine dehydrogenase: LTS72_04800.

This pathway is Lysine biosynthesis - Mycobacterium ostraviense.
KEGG pathway mot00300
Class: Metabolism > Amino acid metabolism

Modules complete in this genome:
- Lysine biosynthesis, succinyl-DAP pathway, aspartate => lysine (M00016)
